Organism: Pseudomonas jilinensis. Proteins placed by automatic annotation (unreviewed entries).

Sub-pathway: S-adenosyl-L-methionine from L-methionine
Step 1 of 1: methionine adenosyltransferase (EC 2.5.1.6). Genes: metK (C2846_04355, A0A396S3M6)
  L-methionine + ATP + H2O = S-adenosyl-L-methionine + phosphate + diphosphate [RHEA:21080]

Pathway: S-adenosyl-L-methionine biosynthesis (amino-acid biosynthesis) in Pseudomonas jilinensis.
